Pathway: Glutathione metabolism - Streptantibioticus cattleyicolor NRRL 8057 = DSM 46488
KEGG pathway scy00480
Organism: Streptantibioticus cattleyicolor NRRL 8057 = DSM 46488 (Prokaryotes > Bacteria > Actinomycetota > Streptantibioticus)
Projected from a reference pathway through KEGG orthologs, so not all of it need apply to this organism.
Class: Metabolism > Metabolism of other amino acids

## Reactions
  L-Glutamate => gamma-L-Glutamyl-L-cysteine. ATP + L-Glutamate + L-Cysteine <=> ADP + Orthophosphate + gamma-L-Glutamyl-L-cysteine (R00894, EC 6.3.2.2). Catalysed by glutamate---cysteine ligase: SCATT_46510; glutamate---cysteine ligase / carboxylate-amine ligase: SCATT_02320, SCATT_06410, SCATT_p11660.
  5-Oxoproline => L-Glutamate. ATP + 5-Oxoproline + 2 H2O <=> ADP + Orthophosphate + L-Glutamate (R00251, EC 3.5.2.9). Catalysed by 5-oxoprolinase (ATP-hydrolysing): SCATT_07430; 5-oxoprolinase (ATP-hydrolysing) subunit A: SCATT_02240.
  Glutathione => Glutathione disulfide. Hydrogen peroxide + 2 Glutathione <=> Glutathione disulfide + 2 H2O (R00274, EC 1.11.1.9). Catalysed by glutathione peroxidase: SCATT_47870.
  Glutathione => Cys-Gly + L-Glutamate. Glutathione + H2O <=> Cys-Gly + L-Glutamate (R00494, EC 3.4.19.13). Catalysed by gamma-glutamyltranspeptidase / glutathione hydrolase: SCATT_48320, SCATT_48420.
  Cys-Gly => Glycine + L-Cysteine. Cys-Gly + H2O <=> L-Cysteine + Glycine (R00899, EC 3.4.11.1, 3.4.11.2). Catalysed by leucyl aminopeptidase: SCATT_13000; aminopeptidase N: SCATT_17500, SCATT_17520.
  Glutathione + L-Amino acid => (5-L-Glutamyl)-L-amino acid + Cys-Gly. Glutathione + L-Amino acid <=> Cys-Gly + (5-L-Glutamyl)-L-amino acid (R01262, EC 2.3.2.2). Catalysed by gamma-glutamyltranspeptidase / glutathione hydrolase: SCATT_48320, SCATT_48420.
  R-S-Glutathione => R-S-Cysteinylglycine + L-Glutamate. R-S-Glutathione + H2O <=> R-S-Cysteinylglycine + L-Glutamate (R03916, EC 2.3.2.2). Catalysed by gamma-glutamyltranspeptidase / glutathione hydrolase: SCATT_48320, SCATT_48420.
  R-S-Cysteinylglycine => S-Substituted L-cysteine + Glycine. R-S-Cysteinylglycine + H2O <=> S-Substituted L-cysteine + Glycine (R04951, EC 3.4.11.1, 3.4.11.2). Catalysed by leucyl aminopeptidase: SCATT_13000; aminopeptidase N: SCATT_17500, SCATT_17520.
  NADP+ => NADPH. Isocitrate + NADP+ <=> 2-Oxoglutarate + CO2 + NADPH + H+ (R00267, EC 1.1.1.42). Catalysed by isocitrate dehydrogenase: SCATT_p06340.
  NADP+ => NADPH. 6-Phospho-D-gluconate + NADP+ <=> D-Ribulose 5-phosphate + CO2 + NADPH + H+ (R01528, EC 1.1.1.44). Catalysed by 6-phosphogluconate dehydrogenase: SCATT_31080.
  NADP+ => NADPH. beta-D-Glucose 6-phosphate + NADP+ <=> D-Glucono-1,5-lactone 6-phosphate + NADPH + H+ (R02736, EC 1.1.1.363, 1.1.1.49). Catalysed by glucose-6-phosphate 1-dehydrogenase: SCATT_10940.
  L-Ornithine => Putrescine. L-Ornithine <=> Putrescine + CO2 (R00670, EC 4.1.1.17). Catalysed by ornithine decarboxylase: SCATT_p11550.

## Compounds on the reference map, across all species
NADPH; NADP+; Acetyl-CoA; L-Glutamate; Glycine; Glutathione; Ascorbate; L-Ornithine; L-Cysteine; Glutathione disulfide; Putrescine; L-Amino acid; Spermidine; gamma-L-Glutamyl-L-cysteine; Spermine; RX; Cys-Gly; Cadaverine; 5-Oxoproline; Trypanothione; R-S-Glutathione; Trypanothione disulfide; Bis-gamma-glutamylcystine; (5-L-Glutamyl)-L-amino acid; Dehydroascorbate; S-Substituted L-cysteine; S-Substituted N-acetyl-L-cysteine; R-S-Cysteinylglycine; Glutathionylspermidine; Glutathionylspermine; Bis(glutathionyl)spermine; Bis(glutathionyl)spermine disulfide; Aminopropylcadaverine; Glutathionylaminopropylcadaverine; Homotrypanothione; Homotrypanothione disulfide; Tryparedoxin; Tryparedoxin disulfide

## Related pathways
  Arginine biosynthesis; Alanine, aspartate and glutamate metabolism; Cysteine and methionine metabolism; Taurine and hypotaurine metabolism; Cyanoamino acid metabolism
